Organism: Octopus sinensis. Proteins placed by automatic annotation (unreviewed entries).

Member: adrenodoxin-NADP(+) reductase (EC 1.18.1.6). Genes: LOC115211965 (A0A6P7SE33)
  2 reduced [adrenodoxin] + NADP(+) + H(+) = 2 oxidized [adrenodoxin] + NADPH [RHEA:42312]

Pathway: cholesterol metabolism (steroid metabolism) in Octopus sinensis.
